Organism: Atlanticothrix silvestris CENA357. Proteins placed by automatic annotation (unreviewed entries).

Sub-pathway: 7,8-dihydroneopterin triphosphate from GTP
Step 1 of 1: GTP cyclohydrolase I (EC 3.5.4.16). Genes: folE (I8751_11015, A0A8J7HH91), folE (I8751_05430, A0A8J7L4A4)
  GTP + H2O = 7,8-dihydroneopterin 3'-triphosphate + formate + H(+) [RHEA:17473]

Pathway: 7,8-dihydroneopterin triphosphate biosynthesis (cofactor biosynthesis) in Atlanticothrix silvestris CENA357.
